1,6-anhydro-N-acetylmuramate degradation in Aquirufa antheringensis

Class: Amino-sugar metabolism. Proteins placed by automatic annotation (unreviewed entries).

Member: anhydro-N-acetylmuramic acid kinase (EC 2.7.1.170). Genes: anmK (EWU20_09685, A0A4Q9BA16)
  1,6-anhydro-N-acetyl-beta-muramate + ATP + H2O = N-acetyl-D-muramate 6-phosphate + ADP + H(+) [RHEA:24952]
